# PI3K-Akt signaling pathway - Nannospalax galili (Upper Galilee mountains blind mole rat)
KEGG pathway ngi04151
Organism: Nannospalax galili (Upper Galilee mountains blind mole rat) (Eukaryotes > Animals > Mammals > Rodents)
Genes are placed on KEGG's reference pathway by orthology. The organism may not use every step.
Class: Environmental Information Processing > Signal transduction

Interactions and regulation (reference wiring, genes placed by orthology)
* Key: -> activation, -| inhibition, => induced expression, =| repressed expression, --- binding, -+- dissociation, ..> indirect effect, -/- lost interaction, ... state change.
* Stk11 -> Prkaa2/Prkaa1
* Prkaa2/Prkaa1 -> the complex of Tsc2 + Tsc1
* the complex of Tsc2 + Tsc1 -| Rheb
* Rheb -> the complex of Rptor + Mtor + Mlst8
* AMP -> Prkaa2/Prkaa1
* Ddit4 -> the complex of Tsc2 + Tsc1 (indirect effect)
* Mtor -> Rps6kb2/Rps6kb1 (phosphorylation)
* Rps6kb2/Rps6kb1 -> Eif4b; Rps6 (phosphorylation)
* Egf group (Egf, Tgfa, Ereg, Areg, Fgf1, Fgf2, Fgf9, Fgf6, Fgf7, Fgf10, Fgf22, Fgf16, Fgf5, Fgf20, Fgf8, Fgf17, Fgf18, Fgf4, Fgf3, Fgf19, Fgf21, Fgf23, Ngf, Bdnf, Ntf3, Ntf4, Ins, Igf1, Igf2, Pdgfa, Pdgfb, Pdgfd, Pdgfc, Csf1, Kitlg, Flt3lg, Vegfa, Vegfb, Pgf, Vegfd, Vegfc, Hgf, Angpt1, Angpt2, Angpt4, Efna2, Efna5, Efna1, Efna3, Efna4, Gdnf, Nrtn, Artn, Pspn) -> Egfr group (Egfr, Erbb2, Erbb3, Erbb4, Fgfr1, Fgfr2, Fgfr3, Fgfr4, Ngfr, Ntrk1, Ntrk2, Insr, Igf1r, Pdgfra, Pdgfrb, Csf1r, Kit, Flt3, Flt1, Flt4, Kdr, Met, Tek, Epha2, Ret)
* Egfr group -> Grb2; Irs1
* Grb2 -> Sos2/Sos1
* Sos2/Sos1 -> Hras/Kras/Nras
* Hras/Kras/Nras -> Raf1; Pik3cd group (Pik3cd, Pik3ca, Pik3cb, Pik3r2, Pik3r3, Pik3r1)
* Raf1 -> Map2k1/Map2k2 (phosphorylation)
* Map2k1/Map2k2 -> Mapk3/Mapk1 (phosphorylation)
* Pik3cd group -> Phosphatidylinositol-3,4,5-trisphosphate
* Phosphatidylinositol-3,4,5-trisphosphate -> Pdpk1; Akt3/Akt2/Akt1
* Pdpk1 -> Rps6kb2/Rps6kb1; Prkca; Pkn1/Pkn2/Pkn3; Sgk1 group (Sgk1, Sgk2, 103733926 [SGK1], 103751373 [SGK3]); Akt3/Akt2/Akt1 (phosphorylation)
* Akt3/Akt2/Akt1 -> Nos3; Creb1 group (Creb1, Atf2, Atf4, Creb3l2, Creb3l3, Creb3, Creb3l1, Creb3l4, Creb5, Atf6b); Ikbkg/Chuk/Ikbkb; Mdm2 (phosphorylation)
* Akt3/Akt2/Akt1 -| Raf1; Gsk3b; Cdkn1a; Cdkn1b; Foxo3; Bad; Casp9; the complex of Tsc2 + Tsc1; Nr4a1 (phosphorylation)
* Akt3/Akt2/Akt1 is linked to Brca1 (relation type not given)
* Gsk3b -| Gys1/Gys2; Myc; Ccnd1 (phosphorylation)
* Cdkn1b -| the complex of Cdk2/Cdk4/Cdk6 + Ccnd1 group (Ccnd1, Ccnd2, Ccnd3, Ccne1, Ccne2)
* Cdkn1a -| the complex of Cdk2/Cdk4/Cdk6 + Ccnd1 group
* Bad -| Bcl2l1; Bcl2
* Foxo3 => Cdkn1b; Rbl2; Pck2/Pck1; G6pc1/G6pc3; Faslg; Bcl2l11
* Nr4a1 -| Rxra; Bcl2
* Ikbkg/Chuk/Ikbkb -> Nfkb1/Rela (indirect effect)
* Nfkb1/Rela => Bcl2l1; Myb
* Creb1 group => Bcl2; Mcl1
* Mdm2 -| Tp53
* Irs1 -> Pik3cd group
* Tlr2/Tlr4 -> Rac1
* Rac1 -> Pik3cd group
* Ppp2ca group (Ppp2ca, Ppp2cb, Ppp2r1b, Ppp2r1a, Ppp2r2b, Ppp2r2d, Ppp2r2a, Ppp2r2c, Ppp2r3a, Ppp2r3c, Ppp2r3b, Ppp2r5a, Ppp2r5c, Ppp2r5d, Ppp2r5b, Ppp2r5e) -| Akt3/Akt2/Akt1 (dephosphorylation)
* Osm group (Osm, Il2, Il6, Il4, Il7, Ifnb1, Epo, Csf3, 103744748 [GH], 103728734 [PRL], 103728735 [PRL], 103728738 [PRL], 103728739 [PRL], 103728740 [PRL], 103728741 [PRL], 103732939 [PRL], 103739983 [PRL], 103739984 [PRL], 103739985 [PRL], 103739987 [PRL], 103739988 [PRL], 103739989 [PRL], 103739991 [PRL], 103751156 [PRL], 103751328 [PRL], 108490016 [PRL], 108491197 [PRL], 108491199 [PRL], 108491200 [PRL], 103731654 [IFNA], 103732546 [IFNA], 103736148 [IFNA], 103746653 [IFNA], 103746654 [IFNA], 103746144 [IFNB]) -> the complex of Ghr group (Ghr, Prlr, Osmr, Il2ra, Il2rb, Il2rg, Il3ra, Il6r, Il4r, Il7r, Ifnar2, Epor, Csf3r, 103736454 [IFNAR1]) + Jak1/Jak2/Jak3
* 103726091 [IGH]/103751925 [IGH] --- Syk
* Syk -> Cd19 (phosphorylation)
* the complex of Cd19 + Pik3ap1 -> Pik3cd group
* Jak1/Jak2/Jak3 -> Pik3cd group
* Them4 -| Akt3/Akt2/Akt1
* Vwf group (Vwf, Thbs1, Comp, Thbs2, Thbs4, Thbs3, Lamc1, Lamb1, Lama2, Lama1, Fn1, Col1a2, Col1a1, Col2a1, Col4a4, Col4a3, Col4a6, Col4a5, Col4a2, Col4a1, Col6a3, Col6a6, Col6a5, Col6a1, Col6a2, Col9a3, Col9a1, Lama5, Lama3, Lama4, Lamb2, Lamb3, Lamb4, Lamc2, Lamc3, Chad, Reln, Spp1, Vtn, Tnxb, Tnn, Tnr, Tnc, Ibsp, 103740954 [LAMA1_2], 103747522 [COL6A]) -> the complex of Itga2b group (Itga2b, Itga1, Itga2, Itga3, Itga4, Itga5, Itga6, Itgav, Itga7, Itga8, Itga9, Itga10, Itga11) + Itgb1 group (Itgb1, Itgb3, Itgb4, Itgb5, Itgb6, Itgb7, Itgb8) + Ptk2
* Ptk2 -> Pik3cd group
* Magi1/Magi2 -> Pten
* Pten -| Phosphatidylinositol-3,4,5-trisphosphate (dephosphorylation)
* the complex of Hsp90aa1 group (Hsp90aa1, Hsp90ab1, Hsp90b1, 103740779 [HSP90A], 103724966 [HSP90B]) + Cdc37 -> Akt3/Akt2/Akt1
* Crtc2 -> Akt3/Akt2/Akt1 (phosphorylation)
* Phlpp2/Phlpp1 -| Akt3/Akt2/Akt1 (dephosphorylation)
* Tcl1a/Tcl1b/Mtcp1 -> Akt3/Akt2/Akt1
* Ywhaz group (Ywhaz, Ywhaq, Ywhab, Ywhae, Ywhag, Ywhah) -| Foxo3; Bad
* the complex of Gnb1 group (Gnb1, Gnb2, Gnb3, Gnb4, Gnb5, Gng2, Gng3, Gng4, Gng5, Gng7, Gng8, Gng10, Gng11, Gng12, Gng14, Gng13, Gngt1, Gngt2, 108490535 [GNG10]) + F2r group (F2r, Chrm1, Chrm2, Lpar1, Lpar2, Lpar3, Lpar4, Lpar5, Lpar6) -> Pik3cg/Pik3r5/Pik3r6
* Pik3cg/Pik3r5/Pik3r6 -> Phosphatidylinositol-3,4,5-trisphosphate

Genes
* Gys1 (103743640): glycogen synthase 1 [K00693; EC 2.4.1.11]
* Gys2 (103748807): glycogen synthase 2 [K00693; EC 2.4.1.11]
* Pik3cd (103733121): phosphatidylinositol-4,5-bisphosphate 3-kinase catalytic subunit delta [K00922; EC 2.7.1.153]
* Pik3ca (103738596): phosphatidylinositol-4,5-bisphosphate 3-kinase catalytic subunit alpha [K00922; EC 2.7.1.153]
* Pik3cb (103742946): phosphatidylinositol-4,5-bisphosphate 3-kinase catalytic subunit beta [K00922; EC 2.7.1.153]
* G6pc1 (103735922): glucose-6-phosphatase catalytic subunit [K01084; EC 3.1.3.9]
* G6pc3 (103738281): glucose-6-phosphatase catalytic subunit 3 [K01084; EC 3.1.3.9]
* Pten (103738044): phosphatase and tensin homolog [K01110; EC 3.1.3.16, 3.1.3.48, 3.1.3.67]
* Pck2 (103739439): phosphoenolpyruvate carboxykinase 2, mitochondrial [K01596; EC 4.1.1.32]
* Pck1 (103741614): phosphoenolpyruvate carboxykinase 1 [K01596; EC 4.1.1.32]
* Cdk4 (103742900): cyclin dependent kinase 4 [K02089; EC 2.7.11.22]
* Cdk6 (103725210): cyclin dependent kinase 6 [K02091; EC 2.7.11.22]
* Bad (103738795): BCL2 associated agonist of cell death [K02158]
* Bcl2 (103740099): BCL2, apoptosis regulator [K02161]
* Cdk2 (103746495): cyclin dependent kinase 2 [K02206; EC 2.7.11.22]
* Mcl1 (103729108): BCL2 family apoptosis regulator [K02539]
* Nfkb1 (103728077): nuclear factor kappa B subunit 1 [K02580]
* Ngf (103734944): nerve growth factor [K02582]
* Ngfr (103738367): nerve growth factor receptor [K02583]
* Pik3r2 (103726879): phosphoinositide-3-kinase regulatory subunit 2 [K02649]
* Pik3r3 (103730305): phosphoinositide-3-kinase regulatory subunit 3 [K02649]
* Pik3r1 (103738715): phosphoinositide-3-kinase regulatory subunit 1 [K02649]
* Prkca (103742202): protein kinase C alpha [K02677; EC 2.7.11.13]
* Hras (103751075): HRas proto-oncogene, GTPase [K02833]
* Rps6 (103743962): ribosomal protein S6 [K02991]
* Gsk3b (103741948): glycogen synthase kinase 3 beta [K03083; EC 2.7.11.26]
* Sos2 (103731514): SOS Ras/Rho guanine nucleotide exchange factor 2 [K03099]
* Sos1 (103743944): SOS Ras/Rac guanine nucleotide exchange factor 1 [K03099]
* Ntrk1 (103750263): neurotrophic receptor tyrosine kinase 1 [K03176; EC 2.7.10.1]
* Eif4b (103738387): eukaryotic translation initiation factor 4B [K03258]
* Eif4e (103728056): eukaryotic translation initiation factor 4E [K03259]
* Eif4e2 (103738226): eukaryotic translation initiation factor 4E family member 2 [K03259]
* Eif4e1b (103745422): eukaryotic translation initiation factor 4E family member 1B [K03259]
* Ppp2r1b (103733889): protein phosphatase 2 scaffold subunit Abeta [K03456]
* Ppp2r1a (103745507): protein phosphatase 2 scaffold subunit Aalpha [K03456]
* Vwf (103727534): von Willebrand factor [K03900]
* F2r (103752270): coagulation factor II thrombin receptor [K03914]
* Hsp90aa1 (103727631): heat shock protein 90 alpha family class A member 1 [K04079]
* Hsp90ab1 (103730766): heat shock protein 90 alpha family class B member 1 [K04079]
* 103740779: heat shock protein HSP 90-beta-like [K04079]
* Chrm1 (103737656): cholinergic receptor muscarinic 1 [K04129]
* Chrm2 (103726078): cholinergic receptor muscarinic 2 [K04130]
* Lpar6 (103726741): lysophosphatidic acid receptor 6 [K04273]
* Lpar4 (103737817): lysophosphatidic acid receptor 4 [K04275]
* Lpar1 (103732526): lysophosphatidic acid receptor 1 [K04289]
* Lpar2 (103726831): lysophosphatidic acid receptor 2 [K04291]
* Lpar3 (103728104): lysophosphatidic acid receptor 3 [K04294]
* Gng12 (103743355): G protein subunit gamma 12 [K04347]
* Gng14 (103751889): guanine nucleotide-binding protein G(I)/G(S)/G(O) subunit gamma-7 [K04347]
* Ppp2r2b (103724526): protein phosphatase 2 regulatory subunit Bbeta [K04354]
* Ppp2r2d (103725821): protein phosphatase 2 regulatory subunit Bdelta [K04354]
* Ppp2r2a (103732390): protein phosphatase 2 regulatory subunit Balpha [K04354]
* Ppp2r2c (103750638): protein phosphatase 2 regulatory subunit Bgamma [K04354]
* Bdnf (103748489): brain derived neurotrophic factor [K04355]
* Ntf3 (103727536): neurotrophin 3 [K04356]
* Egf (103742642): epidermal growth factor [K04357]
* Fgf9 (103727190): fibroblast growth factor 9 [K04358]
* Fgf6 (103727544): fibroblast growth factor 6 [K04358]
* Fgf7 (103733041): fibroblast growth factor 7 [K04358]
* Fgf10 (103734036): fibroblast growth factor 10 [K04358]
* Fgf22 (103737403): fibroblast growth factor 22 [K04358]
* Fgf16 (103737833): fibroblast growth factor 16 [K04358]
* Fgf5 (103742625): fibroblast growth factor 5 [K04358]
* Fgf20 (103743281): fibroblast growth factor 20 [K04358]
* Fgf8 (103744005): fibroblast growth factor 8 [K04358]
* Fgf17 (103747727): fibroblast growth factor 17 [K04358]
* Fgf18 (103748184): fibroblast growth factor 18 [K04358]
* Fgf4 (103751500): fibroblast growth factor 4 [K04358]
* Fgf3 (103751508): fibroblast growth factor 3 [K04358]
* Pdgfa (103748699): platelet derived growth factor subunit A [K04359]
* Ntrk2 (103747093): neurotrophic receptor tyrosine kinase 2 [K04360; EC 2.7.10.1]
* Egfr (103748852): epidermal growth factor receptor [K04361; EC 2.7.10.1]
* Fgfr1 (103745770): fibroblast growth factor receptor 1 [K04362; EC 2.7.10.1]
* Pdgfra (103734393): platelet derived growth factor receptor alpha [K04363; EC 2.7.10.1]
* Grb2 (103732729): growth factor receptor bound protein 2 [K04364]
* Raf1 (103751450): Raf-1 proto-oncogene, serine/threonine kinase [K04366; EC 2.7.11.1]
* Map2k1 (103736801): mitogen-activated protein kinase kinase 1 [K04368; EC 2.7.12.2]
* Map2k2 (103737276): mitogen-activated protein kinase kinase 2 [K04369; EC 2.7.12.2]
* Mapk3 (103726390): mitogen-activated protein kinase 3 [K04371; EC 2.7.11.24]
* Mapk1 (103741442): mitogen-activated protein kinase 1 [K04371; EC 2.7.11.24]
* Atf4 (103748563): activating transcription factor 4 [K04374]
* Myc (103743920): v-myc avian myelocytomatosis viral oncogene homolog [K04377]
* Ppp2ca (103729809): protein phosphatase 2 catalytic subunit alpha [K04382; EC 3.1.3.16]
* Ppp2cb (103743584): protein phosphatase 2 catalytic subunit beta [K04382; EC 3.1.3.16]
* Faslg (103740694): Fas ligand [K04389]
* Rac1 (103726484): ras-related C3 botulinum toxin substrate 1 (rho family, small GTP binding protein Rac1) [K04392]
* Casp9 (103725336): caspase 9 [K04399; EC 3.4.22.62]
* Jak2 (103740979): Janus kinase 2 [K04447; EC 2.7.10.2]
* Atf2 (103751761): activating transcription factor 2 [K04450]
* Tp53 (103752115): tumor protein p53 [K04451]
* Akt3 (103746884): AKT serine/threonine kinase 3 [K04456; EC 2.7.11.1]
* Akt2 (103750757): AKT serine/threonine kinase 2 [K04456; EC 2.7.11.1]
* Akt1 (103752536): AKT serine/threonine kinase 1 [K04456; EC 2.7.11.1]
* Nr4a1 (103739583): nuclear receptor subfamily 4 group A member 1 [K04465]
* Chuk (103743976): conserved helix-loop-helix ubiquitous kinase [K04467; EC 2.7.11.10]
* Ccnd1 (103751498): cyclin D1 [K04503]
* Ins (103738986): insulin [K04526]
* Insr (103743312): insulin receptor [K04527; EC 2.7.10.1]
* Gnb1 (103749764): G protein subunit beta 1 [K04536]
* Gnb2 (103733509): G protein subunit beta 2 [K04537]
* Gnb4 (103738592): G protein subunit beta 4 [K04538]
* Gnb5 (103731407): G protein subunit beta 5 [K04539]
* Gng3 (103737671): G protein subunit gamma 3 [K04540]
* Gng4 (103745125): G protein subunit gamma 4 [K04541]
* Gng5 (103728101): G protein subunit gamma 5 [K04542]
* Gng7 (103737284): G protein subunit gamma 7 [K04543]
* Gng8 (103724710): G protein subunit gamma 8 [K04544]
* Gng10 (103732533): G protein subunit gamma 10 [K04545]
* 108490535: guanine nucleotide-binding protein G(I)/G(S)/G(O) subunit gamma-10 [K04545]
* Gng11 (103725218): G protein subunit gamma 11 [K04546]
* Gng13 (103752404): G protein subunit gamma 13 [K04547]
* Gngt1 (103725217): G protein subunit gamma transducin 1 [K04548]
* Gngt2 (103738360): G protein subunit gamma transducin 2 [K04549]
* Bcl2l1 (103731080): BCL2 like 1 [K04570]
* Comp (103726858): cartilage oligomeric matrix protein [K04659]
* Thbs2 (103742336): thrombospondin 2 [K04659]
* Thbs4 (103750279): thrombospondin 4 [K04659]
* Thbs3 (103750946): thrombospondin 3 [K04659]
* Rps6kb2 (103725586): ribosomal protein S6 kinase B2 [K04688; EC 2.7.11.1]
* Rps6kb1 (103741760): ribosomal protein S6 kinase B1 [K04688; EC 2.7.11.1]
* Rela (103724994): RELA proto-oncogene, NF-kB subunit [K04735]
* Il3ra (103750125): interleukin 3 receptor subunit alpha [K04737]
* Il6r (103751364): interleukin 6 receptor [K05055]
* Osmr (103741367): oncostatin M receptor [K05057]
* Csf3r (103733325): colony stimulating factor 3 receptor [K05061]
* Il2ra (103727306): interleukin 2 receptor subunit alpha [K05068]
* Il2rb (103748643): interleukin 2 receptor subunit beta [K05069]
* Il2rg (103751955): interleukin 2 receptor subunit gamma [K05070]
* Il4r (103741011): interleukin 4 receptor [K05071]
* Il7r (103741311): interleukin 7 receptor [K05072]
* Epor (103734578): erythropoietin receptor [K05079]
* Ghr (103741346): growth hormone receptor [K05080]
* Prlr (103735901): prolactin receptor [K05081]
* Erbb2 (103743825): erb-b2 receptor tyrosine kinase 2 [K05083; EC 2.7.10.1]
* Erbb3 (103746501): erb-b2 receptor tyrosine kinase 3 [K05084; EC 2.7.10.1]
* Erbb4 (103744489): erb-b2 receptor tyrosine kinase 4 [K05085; EC 2.7.10.1]
* Igf1r (103749467): insulin like growth factor 1 receptor [K05087; EC 2.7.10.1]
* Pdgfrb (103747076): platelet derived growth factor receptor beta [K05089; EC 2.7.10.1]
* Csf1r (103747075): colony stimulating factor 1 receptor [K05090; EC 2.7.10.1]
* Kit (103734391): KIT proto-oncogene receptor tyrosine kinase [K05091; EC 2.7.10.1]
* Flt3 (103727235): fms related tyrosine kinase 3 [K05092; EC 2.7.10.1]
* Fgfr2 (103729272): fibroblast growth factor receptor 2 [K05093; EC 2.7.10.1]
* Fgfr3 (103741127): fibroblast growth factor receptor 3 [K05094; EC 2.7.10.1]
* Fgfr4 (103732354): fibroblast growth factor receptor 4 [K05095; EC 2.7.10.1]
* Flt1 (103727233): fms related tyrosine kinase 1 [K05096; EC 2.7.10.1]
* Flt4 (103749361): fms related tyrosine kinase 4 [K05097; EC 2.7.10.1]
* Kdr (103734390): kinase insert domain receptor [K05098; EC 2.7.10.1]
* Met (103737431): MET proto-oncogene, receptor tyrosine kinase [K05099; EC 2.7.10.1]
* Epha2 (103725320): EPH receptor A2 [K05103; EC 2.7.10.1]
* Tek (103730679): TEK receptor tyrosine kinase [K05121; EC 2.7.10.1]
* Ret (103733801): ret proto-oncogene [K05126; EC 2.7.10.1]
* 103736454: interferon receptor 1 [K05130]
* Ifnar2 (103736458): interferon alpha and beta receptor subunit 2 [K05131]
* Il6 (103740849): interleukin 6 [K05405]
* 103731654: interferon alpha-13-like [K05414]
* 103732546: interferon alpha-13-like [K05414]
* 103736148: interferon alpha-12-like [K05414]
* 103746653: interferon alpha-12-like [K05414]
* 103746654: interferon alpha-1-like [K05414]
* Ifnb1 (103743951): interferon beta 1 [K05415]
* 103746144: interferon beta-like [K05415]
* Osm (103740483): oncostatin M [K05418]
* Csf3 (103731111): colony stimulating factor 3 [K05423]
* Il2 (103746951): interleukin 2 [K05429]
* Il4 (103747047): interleukin 4 [K05430]
* Il7 (103727963): interleukin 7 [K05431]
* Epo (103733506): erythropoietin [K05437]
* 103744748: somatotropin [K05438]
* 103728734: prolactin-2A1-like [K05439]
* 103728735: prolactin-like [K05439]
* 103728738: prolactin-like [K05439]
* 103728739: prolactin-2A1-like [K05439]
* 103728740: prolactin-5A1-like [K05439]
* 103728741: prolactin-5A1-like [K05439]
* 103732939: prolactin-3B1-like [K05439]
* 103739983: prolactin-like [K05439]
* 103739984: prolactin-7C1-like [K05439]
* 103739985: prolactin-7B1-like [K05439]
* 103739987: prolactin-7C1-like [K05439]
* 103739988: prolactin-7B1-like [K05439]
* 103739989: prolactin-8A9-like [K05439]
* 103739991: prolactin-like [K05439]
* 103751156: prolactin-3B1-like [K05439]
* 103751328: prolactin [K05439]
* 108490016: prolactin-3B1-like [K05439]
* 108491197: prolactin-like [K05439]
* 108491199: prolactin-3B1-like [K05439]
* 108491200: prolactin-3D4-like [K05439]
* Vegfa (103730772): vascular endothelial growth factor A [K05448]
* Vegfd (103740292): vascular endothelial growth factor D [K05449]
* Vegfc (103745233): vascular endothelial growth factor C [K05449]
* Pdgfd (103731702): platelet derived growth factor D [K05450]
* Pdgfc (103751038): platelet derived growth factor C [K05450]
* Gdnf (103741326): glial cell derived neurotrophic factor [K05452]
* Csf1 (103747824): colony stimulating factor 1 [K05453]
* Flt3lg (103743663): fms related tyrosine kinase 3 ligand [K05454]
* Igf1 (103733723): insulin like growth factor 1 [K05459]
* Hgf (103730723): hepatocyte growth factor [K05460]
* Kitlg (103726473): KIT ligand [K05461]
* Efna2 (103737334): ephrin A2 [K05462]
* Efna5 (103738178): ephrin A5 [K05462]
* Efna1 (103751060): ephrin A1 [K05462]
* Efna3 (103751070): ephrin A3 [K05462]
* Efna4 (103751081): ephrin A4 [K05462]
* Angpt1 (103748755): angiopoietin 1 [K05465]
* Angpt2 (103745287): angiopoietin 2 [K05466]
* Angpt4 (103735233): angiopoietin 4 [K05467]
* Magi2 (103732219): atrophin-1 interacting protein 1 [K05629]
* Magi1 (103729135): membrane associated guanylate kinase, WW and PDZ domain containing 1 [K05631]
* Lamc1 (103726706): laminin subunit gamma 1 [K05635]
* Lamb1 (103732168): laminin subunit beta 1 [K05636]
* Lama2 (103729744): laminin subunit alpha 2 [K05637]
* Lama1 (103735414): laminin subunit alpha 1 [K05637]
* 103740954: laminin, alpha 1/2 [K05637]
* Fn1 (103727691): fibronectin 1 [K05717]
* Itgb1 (103745645): integrin subunit beta 1 [K05719]
* Ptk2 (103748419): protein tyrosine kinase 2 [K05725; EC 2.7.10.2]
* Syk (103745419): spleen associated tyrosine kinase [K05855; EC 2.7.10.2]
* Creb1 (103744440): cAMP responsive element binding protein 1 [K05870]
* Pkn1 (103751845): protein kinase N1 [K06071; EC 2.7.11.13]
* Col1a2 (103725222): collagen type I alpha 2 chain [K06236]
* Col1a1 (103738382): collagen type I alpha 1 chain [K06236]
* Col4a4 (103727826): collagen type IV alpha 4 chain [K06237]
* Col4a3 (103727827): collagen type IV alpha 3 chain [K06237]
* Col4a6 (103750029): collagen type IV alpha 6 chain [K06237]
* Col4a5 (103750063): collagen type IV alpha 5 chain [K06237]
* Col4a2 (103751683): collagen type IV alpha 2 chain [K06237]
* Col4a1 (103751684): collagen type IV alpha 1 chain [K06237]
* Col6a3 (103726199): collagen type VI alpha 3 chain [K06238]
* Col6a6 (103727287): collagen type VI alpha 6 chain [K06238]
* Col6a5 (103727289): collagen type VI alpha 5 chain [K06238]
* Col6a1 (103739958): collagen type VI alpha 1 chain [K06238]
* Col6a2 (103739960): collagen type VI alpha 2 chain [K06238]
* 103747522: collagen alpha-4(VI) chain-like [K06238]
* Lama5 (103742237): laminin subunit alpha 5 [K06240]
* Lama3 (103745694): laminin subunit alpha 3 [K06240]
* Lama4 (103749527): laminin subunit alpha 4 [K06241]
* Lamb2 (103750198): laminin subunit beta 2 [K06243]
* Lamb3 (103727074): laminin subunit beta 3 [K06244]
* Lamb4 (103732167): laminin subunit beta 4 [K06245]
* Lamc2 (103726677): laminin subunit gamma 2 [K06246]
* Lamc3 (103727706): laminin subunit gamma 3 [K06247]
* Chad (103738388): chondroadherin [K06248]
* Reln (103732198): reelin [K06249; EC 3.4.21.-]
* Spp1 (103731750): secreted phosphoprotein 1 [K06250]
* Vtn (103724488): vitronectin [K06251]
* Tnxb (103724414): tenascin XB [K06252]
* Tnn (103727986): tenascin N [K06252]
* Tnr (103727988): tenascin R [K06252]
* Tnc (103734553): tenascin C [K06252]
* Ibsp (103731762): integrin binding sialoprotein [K06253]
* Pdpk1 (103743959): 3-phosphoinositide dependent protein kinase 1 [K06276; EC 2.7.11.1]
* Cd19 (103726409): B-lymphocyte antigen CD19 [K06465]
* Itga2b (103738294): integrin subunit alpha 2b [K06476]
* Itga1 (103734043): integrin subunit alpha 1 [K06480]
* Itga2 (103734059): integrin subunit alpha 2 [K06481]
* Itga3 (103738376): integrin subunit alpha 3 [K06482]
* Itga4 (103729874): integrin subunit alpha 4 [K06483]
* Itga5 (103738966): integrin subunit alpha 5 [K06484]
* Itga6 (103751741): integrin subunit alpha 6 [K06485]
* Itgav (103728788): integrin subunit alpha V [K06487]
* Itgb3 (103724762): integrin subunit beta 3 [K06493]
* Itgb4 (103732717): integrin subunit beta 4 [K06525]
* Itga7 (103738830): integrin subunit alpha 7 [K06583]
* Itga8 (103734817): integrin subunit alpha 8 [K06584]
* Itga9 (103752249): integrin subunit alpha 9 [K06585]
* Itga10 (103729511): integrin subunit alpha 10 [K06586]
* Itga11 (103736909): integrin subunit alpha 11 [K06587]
* Itgb5 (103741999): integrin subunit beta 5 [K06588]
* Itgb6 (103744081): integrin subunit beta 6 [K06589]
* Itgb7 (103738472): integrin subunit beta 7 [K06590]
* Itgb8 (103733702): integrin subunit beta 8 [K06591]
* Cdkn1b (103737662): cyclin dependent kinase inhibitor 1B [K06624]
* Cdkn1a (103739652): cyclin dependent kinase inhibitor 1A [K06625]
* Ccne1 (103740830): cyclin E1 [K06626]
* Ccne2 (103745830): cyclin E2 [K06626]
* Ywhae (103730504): tyrosine 3-monooxygenase/tryptophan 5-monooxygenase activation protein epsilon [K06630]
* Mdm2 (103745079): MDM2 proto-oncogene [K06643; EC 2.3.2.27]
* 103726091: putative V-set and immunoglobulin domain-containing-like protein IGHV4OR15-8 [K06856]
* 103751925: putative V-set and immunoglobulin domain-containing-like protein IGHV4OR15-8 [K06856]
* Prkaa2 (103734094): protein kinase AMP-activated catalytic subunit alpha 2 [K07198; EC 2.7.11.31]
* Prkaa1 (103741338): protein kinase AMP-activated catalytic subunit alpha 1 [K07198; EC 2.7.11.31]
* Mtor (103732897): mechanistic target of rapamycin [K07203; EC 2.7.11.1]
* Rptor (103730533): regulatory associated protein of MTOR complex 1 [K07204]
* Tsc1 (103742835): tuberous sclerosis 1 [K07206]
* Tsc2 (103752451): tuberous sclerosis 2 [K07207]
* Rheb (103745322): Ras homolog enriched in brain [K07208]
* Ikbkb (103726621): inhibitor of nuclear factor kappa B kinase subunit beta [K07209; EC 2.7.11.10]
* Ikbkg (103731232): inhibitor of nuclear factor kappa B kinase subunit gamma [K07210]
* Stk11 (103737337): serine/threonine kinase 11 [K07298; EC 2.7.11.1]
* Gnb3 (103727502): G protein subunit beta 3 [K07825]
* Gng2 (103739246): G protein subunit gamma 2 [K07826]
* Kras (103736717): KRAS proto-oncogene, GTPase [K07827]
* Nras (103734938): neuroblastoma RAS viral oncogene homolog [K07828]
* Col9a3 (103742245): collagen type IX alpha 3 chain [K08131]
* Col9a1 (103752509): collagen type IX alpha 1 chain [K08131]
* Mlst8 (103743727): MTOR associated protein, LST8 homolog [K08266]
* Ddit4 (103736961): DNA damage inducible transcript 4 [K08270]
* Lpar5 (103727518): lysophosphatidic acid receptor 5 [K08390]
* Rxra (103742823): retinoid X receptor alpha [K08524]
* Tgfa (103725901): transforming growth factor alpha [K08774]
* Creb5 (103740829): cAMP responsive element binding protein 5 [K09047]
* Creb3l2 (103726130): cAMP responsive element binding protein 3 like 2 [K09048]
* Creb3l3 (103737277): cAMP responsive element binding protein 3 like 3 [K09048]
* Creb3 (103741536): cAMP responsive element binding protein 3 [K09048]
* Creb3l1 (103748795): cAMP responsive element binding protein 3 like 1 [K09048]
* Creb3l4 (103751688): cAMP responsive element binding protein 3 like 4 [K09048]
* Atf6b (103724413): activating transcription factor 6 beta [K09049]
* Foxo3 (103749566): forkhead box O3 [K09408]
* Myb (103724909): MYB proto-oncogene, transcription factor [K09420]
* 103724966: endoplasmin-like [K09487]
* Hsp90b1 (103742145): heat shock protein 90 beta family member 1 [K09487]
* Cdc37 (103747561): cell division cycle 37 [K09554]
* Areg (103742434): amphiregulin [K09782]
* Ereg (103742473): epiregulin [K09784]
* Ccnd2 (103727547): cyclin D2 [K10151]
* Ccnd3 (103725891): cyclin D3 [K10152]
* Tlr2 (103750991): toll like receptor 2 [K10159]
* Tlr4 (103734505): toll like receptor 4 [K10160]
* Tcl1a (103741856): T-cell leukemia/lymphoma 1A [K10167]
* Brca1 (103751919): BRCA1, DNA repair associated [K10605; EC 2.3.2.27]
* Jak1 (103732475): Janus kinase 1 [K11217; EC 2.7.10.2]
* Jak3 (103726892): Janus kinase 3 [K11218; EC 2.7.10.2]
* Ppp2r3a (103740963): protein phosphatase 2 regulatory subunit B''alpha [K11583]
* Ppp2r3c (103744720): protein phosphatase 2 regulatory subunit B''gamma [K11583]
* Ppp2r3b (103750111): protein phosphatase 2 regulatory subunit B''beta [K11583]
* Ppp2r5a (103727046): protein phosphatase 2 regulatory subunit B'alpha [K11584]
* Ppp2r5c (103727634): protein phosphatase 2 regulatory subunit B'gamma [K11584]
* Ppp2r5d (103730801): protein phosphatase 2 regulatory subunit B'delta [K11584]
* Ppp2r5b (103738772): protein phosphatase 2 regulatory subunit B'beta [K11584]
* Ppp2r5e (103747958): protein phosphatase 2 regulatory subunit B'epsilon [K11584]
* Pik3ap1 (103733209): phosphoinositide 3-kinase adapter protein 1 [K12230]
* Ntf4 (103743645): neurotrophin 4 [K12457]
* Nos3 (103745303): nitric oxide synthase 3 [K13242; EC 1.14.13.39]
* Sgk1 (103724913): serum/glucocorticoid regulated kinase 1 [K13302; EC 2.7.11.1]
* 103733926: serine\/threonine-protein kinase Sgk1-like [K13302; EC 2.7.11.1]
* Sgk2 (103748372): SGK2, serine/threonine kinase 2 [K13303; EC 2.7.11.1]
* 103751373: serine\/threonine-protein kinase Sgk3 [K13304; EC 2.7.11.1]
* Igf2 (103738988): insulin like growth factor 2 [K13769]
* Irs1 (103727788): insulin receptor substrate 1 [K16172]
* Ywhaz (103732836): tyrosine 3-monooxygenase/tryptophan 5-monooxygenase activation protein zeta [K16197]
* Ywhaq (103747625): tyrosine 3-monooxygenase/tryptophan 5-monooxygenase activation protein theta [K16197]
* Ywhab (103748391): tyrosine 3-monooxygenase/tryptophan 5-monooxygenase activation protein beta [K16197]
* Ywhag (103733474): tyrosine 3-monooxygenase/tryptophan 5-monooxygenase activation protein gamma [K16198]
* Ywhah (103740417): tyrosine 3-monooxygenase/tryptophan 5-monooxygenase activation protein eta [K16198]
* Rbl2 (103731674): RB transcriptional corepressor like 2 [K16332]
* Crtc2 (103751715): CREB regulated transcription coactivator 2 [K16333]
* Them4 (103730047): thioesterase superfamily member 4 [K16339; EC 3.1.2.2]
* Phlpp2 (103735625): PH domain and leucine rich repeat protein phosphatase 2 [K16340; EC 3.1.3.16]
* Phlpp1 (103740117): PH domain and leucine rich repeat protein phosphatase 1 [K16340; EC 3.1.3.16]
* Bcl2l11 (103750963): BCL2 like 11 [K16341]
* Tcl1b (103741855): T-cell leukemia/lymphoma 1B [K16836]
* Mtcp1 (103741292): mature T-cell proliferation-1 type B1 [K16837]
* Thbs1 (103727450): thrombospondin 1 [K16857]
* Vegfb (103738800): vascular endothelial growth factor B [K16858]
* Pgf (103747350): placental growth factor [K16859]
* Pdgfb (103748570): platelet derived growth factor subunit B [K17386]
* Fgf1 (103736084): fibroblast growth factor 1 [K18496]
* Fgf2 (103746947): fibroblast growth factor 2 [K18497]
* Col2a1 (103740626): collagen type II alpha 1 chain [K19719]
* Pik3cg (103732179): phosphatidylinositol-4,5-bisphosphate 3-kinase catalytic subunit gamma [K21289; EC 2.7.1.153]
* Pik3r5 (103752079): phosphoinositide-3-kinase regulatory subunit 5 [K21290]
* Pik3r6 (103752080): phosphoinositide-3-kinase regulatory subunit 6 [K21290]
* Fgf23 (103727545): fibroblast growth factor 23 [K22428]
* Fgf21 (103743629): fibroblast growth factor 21 [K22429]
* Fgf19 (103751507): fibroblast growth factor 19 [K22603]
* Pkn2 (103730108): protein kinase N2 [K23691; EC 2.7.11.13]
* Pkn3 (103742883): protein kinase N3 [K23692; EC 2.7.11.13]
* Nrtn (103737198): neurturin [K25414]
* Artn (103743861): artemin [K25415]
* Pspn (103737191): persephin [K25416]
